Organism: Aspergillus novoparasiticus. Proteins placed by automatic annotation (unreviewed entries).

Member: triose-phosphate isomerase (EC 5.3.1.1). Genes: BDV33DRAFT_57332 (A0A5N6E7M6), BDV33DRAFT_157147 (A0A5N6EFV4)
  D-glyceraldehyde 3-phosphate = dihydroxyacetone phosphate [RHEA:18585]
Member: phosphoenolpyruvate carboxykinase (ATP) (EC 4.1.1.49). Genes: BDV33DRAFT_12096 (A0A5N6F375)
  oxaloacetate + ATP = phosphoenolpyruvate + ADP + CO2 [RHEA:18617]
Member: pyruvate carboxylase (EC 6.4.1.1). Genes: BDV33DRAFT_139084 (A0A5N6EIQ1)
  hydrogencarbonate + pyruvate + ATP = oxaloacetate + ADP + phosphate + H(+) [RHEA:20844]

Pathway: gluconeogenesis (carbohydrate biosynthesis) in Aspergillus novoparasiticus.
